Organism: Paraburkholderia aromaticivorans. Proteins placed by automatic annotation (unreviewed entries).

Sub-pathway: GMP from XMP (L-Gln route)
Step 1 of 1: GMP synthase (glutamine-hydrolyzing) (EC 6.3.5.2). Genes: guaA (CJU94_12995, A0A248VN40)
  XMP + L-glutamine + ATP + H2O = GMP + L-glutamate + AMP + diphosphate + 2 H(+) [RHEA:11680]

Pathway: GMP biosynthesis (purine metabolism) in Paraburkholderia aromaticivorans.
